Organism: Corchorus capsularis

Inferred computationally, by protein orthology, from the curated rice pathway; names of forms and residue numbers follow that pathway's proteins.

Steps in order:

Step 1: geranylgeranyl diphosphate+NADPH->dihydrogeranylgeranyl-PP+NADP+
Equation: geranylgeranyl diphosphate + NADPH => dihydrogeranylgeranyl-PP + NADP+
Compartment: plastid stroma
Catalysed by: Homologues of geranylgeranyl reductase (LOC_OS02G51080.1), oxidoreductase activity, acting on the CH-CH group of donors, NAD or NADP as acceptor (EC 1.3.1)
Where:
  geranylgeranyl diphosphate = 2-trans,6-trans,10-trans-geranylgeranyl diphosphate
  Homologues of geranylgeranyl reductase (LOC_OS02G51080.1) = any of CCACVL1_19161, CCACVL1_19163
Next: step 2

Step 2: dihydrogeranylgeranyl-PP+NADPH->tetrahydrogeranylgeranyl-PP+NADP+
Equation: NADPH + dihydrogeranylgeranyl-PP => tetrahydrogeranylgeranyl-PP + NADP+
Compartment: plastid stroma
Catalysed by: Homologues of geranylgeranyl reductase (LOC_OS02G51080.1), oxidoreductase activity, acting on the CH-CH group of donors, NAD or NADP as acceptor (EC 1.3.1)
Next: step 3

Step 3: tetrahydrogeranylgeranyl-PP+NADPH->phytyl-PP+NADP+
Equation: tetrahydrogeranylgeranyl-PP + NADPH => phytyl-PP + NADP+
Compartment: plastid stroma
Catalysed by: Homologues of geranylgeranyl reductase (LOC_OS02G51080.1), oxidoreductase activity, acting on the CH-CH group of donors, NAD or NADP as acceptor (EC 1.3.1)
Where:
  phytyl-PP = (E)-3,7,11,15-tetramethylhexadec-2-en-1-yl diphosphate

Genes (2): CCACVL1_19161, CCACVL1_19163

These steps make up the pathway: Phytyl-PP biosynthesis
Plant Reactome R-CCP-1119602; GO: phytyl diphosphate biosynthetic process (GO:0033521)

Parent pathway: Secondary metabolism